A KEGG organism pathway
Organism: Glycomyces sp. TRM65418 (Prokaryotes > Bacteria > Actinomycetota > Glycomyces)
Projected from a reference pathway through KEGG orthologs, so not all of it need apply to this organism.

## Interactions and regulation (reference wiring, genes placed by orthology)
Key: -> activation, -| inhibition, => induced expression, =| repressed expression, --- binding, -+- dissociation, ..> indirect effect, -/- lost interaction, ... state change.
K3N28_11665 [MMAB] -> Cob(II)alamin (binding/association)
Cobamide coenzyme --- meaB

## Genes
K3N28_11665: cob(I)yrinic acid a,c-diamide adenosyltransferase [K00798; EC 2.5.1.17]
meaB (K3N28_21805): methylmalonyl Co-A mutase-associated GTPase MeaB [K07588; EC 3.6.5.-]
metH (K3N28_19340): methionine synthase [K00548; EC 2.1.1.13]

Name of this pathway: Cobalamin transport and metabolism - Glycomyces sp. TRM65418
KEGG pathway gly04980
Class: Organismal Systems > Digestive system
